A KEGG organism pathway
Organism: Planococcus plakortidis (Prokaryotes > Bacteria > Bacilli > Planococcus)
Projected from a reference pathway through KEGG orthologs, so not all of it need apply to this organism.

[Genes]
* BBI15_14190: CoA transferase [K01796; EC 5.1.99.4]
* BBI15_01115: long-chain fatty acid--CoA ligase [K01897; EC 6.2.1.3]
* BBI15_02470: long-chain fatty acid--CoA ligase [K01897; EC 6.2.1.3]
* BBI15_02285: NADP-dependent isocitrate dehydrogenase [K00031; EC 1.1.1.42]
* BBI15_04955: hydroxymethylglutaryl-CoA lyase [K01640; EC 4.1.3.4]
* BBI15_10930: hydroxymethylglutaryl-CoA lyase [K01640; EC 4.1.3.4]
* BBI15_08925: catalase HPII [K03781; EC 1.11.1.6]
* BBI15_09700: catalase [K03781; EC 1.11.1.6]
* BBI15_13535: catalase [K03781; EC 1.11.1.6]
* BBI15_09210: superoxide dismutase [K04565; EC 1.15.1.1]
* BBI15_03245: superoxide dismutase [K04564; EC 1.15.1.1]

This pathway is Peroxisome - Planococcus plakortidis.
KEGG pathway ppla04146
Class: Cellular Processes > Transport and catabolism
